Transport, extracellular in Desulfobacter postgatei 2ac9
Subsystem of EMBL GEMs Desulfobacter postgatei 2ac9, a genome-scale metabolic model of Desulfobacter postgatei 2ac9. It holds 25 reactions and 20 genes.
The model file names no subsystems; reactions are grouped by the subsystem or pathway that their identifiers have in BiGG, VMH, KEGG or MetaCyc, so a group may be only a fragment of its pathway.

1. Acetaldehyde reversible transport (ACALDt)
   Acetaldehyde [extracellular space] ⇌ Acetaldehyde [cytosol]
   Genes: none (spontaneous)

2. Benzoate transport (diffusion) (BZt)
   Benzoate [extracellular space] ⇌ Benzoate [cytosol]
   Genes: none (spontaneous)

3. CO2 transporter via diffusion (CO2t)
   CO2 [extracellular space] ⇌ CO2 [cytosol]
   Genes: none (spontaneous)

4. M-diaminopimelic acid ABC transport (DAPabc)
   ATP [cytosol] + H2O [cytosol] + Meso-2,6-Diaminoheptanedioate [extracellular space] → Meso-2,6-Diaminoheptanedioate [cytosol] + ADP [cytosol] + H+ [cytosol] + Phosphate [cytosol]

5. D lactate transport via proton symport (D_LACt2)
   H+ [extracellular space] + D-Lactate [extracellular space] ⇌ H+ [cytosol] + D-Lactate [cytosol]
   Genes: WP_083843560.1

6. Ethanolamine transport via diffusion  extracellular (ETHAt)
   Ethanolamine [extracellular space] ⇌ Ethanolamine [cytosol]

7. Glyceraldehyde facilitated diffusion (GLYALDt)
   D-Glyceraldehyde [extracellular space] ⇌ D-Glyceraldehyde [cytosol]

8. Glycolate transport via proton symport, reversible (GLYCLTt2r)
   Glycolate [extracellular space] + H+ [extracellular space] ⇌ Glycolate [cytosol] + H+ [cytosol]
   Genes: WP_083843560.1

9. Glutathione transport (GTHRDt2)
   Reduced glutathione [extracellular space] → Reduced glutathione [cytosol]

10. H2O transport via diffusion (H2Ot)
   H2O [extracellular space] ⇌ H2O [cytosol]
   Genes: WP_004073636.1 (can also be spontaneous)

11. H2St
   Hydrogen sulfide [extracellular space] ⇌ Hydrogen sulfide [cytosol]
   Genes: none (spontaneous)

12. Potassium reversible transport  via proton symport (Kt2r)
   H+ [extracellular space] + Potassium [extracellular space] → H+ [cytosol] + Potassium [cytosol]
   Genes: WP_004070892.1 or WP_004070902.1 or WP_004072309.1 or WP_004072544.1 or (WP_004070901.1 and WP_004070902.1)

13. L lactate reversible transport via proton symport (L_LACt2r)
   H+ [extracellular space] + L-Lactate [extracellular space] ⇌ H+ [cytosol] + L-Lactate [cytosol]
   Genes: WP_083843560.1

14. Sodium proton antiporter  HNA is 11 (NAt3_1)
   Sodium [cytosol] + H+ [extracellular space] → H+ [cytosol] + Sodium [extracellular space]
   Genes: WP_004073432.1 or WP_004073433.1 or WP_004073434.1 or WP_004073435.1 or WP_004073436.1

15. Sodium proton antiporter (H:NA is 1.5) (NAt3_15)
   2 Sodium [cytosol] + 3 H+ [extracellular space] → 3 H+ [cytosol] + 2 Sodium [extracellular space]
   Genes: WP_004073431.1

16. Ammonia reversible transport (NH4t)
   Ammonium [extracellular space] ⇌ Ammonium [cytosol]
   Genes: WP_004071425.1 or WP_004073418.1 (can also be spontaneous)

17. O2 transport  diffusion (O2t)
   O2 [extracellular space] ⇌ O2 [cytosol]
   Genes: none (spontaneous)

18. Phosphate reversible transport via symport (PIt2r)
   H+ [extracellular space] + Phosphate [extracellular space] ⇌ H+ [cytosol] + Phosphate [cytosol]
   Genes: WP_004072548.1

19. SO4t4 2 (SO4t4_2)
   2 Sodium [extracellular space] + Sulfate [extracellular space] → 2 Sodium [cytosol] + Sulfate [cytosol]
   Genes: WP_004072316.1

20. Spermidine transport out via proton antiport (SPMDt3)
   Spermidine [cytosol] + H+ [extracellular space] → H+ [cytosol] + Spermidine [extracellular space]
   Genes: WP_004071641.1

21. Succinate transport via proton symport (SUCCt2r)
   H+ [extracellular space] + Succinate [extracellular space] ⇌ H+ [cytosol] + Succinate [cytosol]
   Genes: WP_004073740.1

22. Thiamine transport in via proton symport (THMt2)
   H+ [extracellular space] + Thiamin [extracellular space] → H+ [cytosol] + Thiamin [cytosol]

23. Urea transport via facilitate diffusion (UREAt)
   Urea [extracellular space] ⇌ Urea [cytosol]

24. Alpha ketoglutaratemalate transporter (AKGMAL)
   2-Oxoglutarate [cytosol] + L-Malate [extracellular space] ⇌ L-Malate [cytosol] + 2-Oxoglutarate [extracellular space]
   Genes: WP_004073733.1

25. 2 oxoglutarate reversible transport via symport (AKGt2r)
   2-Oxoglutarate [extracellular space] + H+ [extracellular space] ⇌ 2-Oxoglutarate [cytosol] + H+ [cytosol]
   Genes: WP_004073740.1

Genes: WP_004073733.1, WP_004073740.1, WP_083843560.1, WP_004073636.1, WP_004070892.1, WP_004070902.1, WP_004072309.1, WP_004072544.1, WP_004070901.1, WP_004073432.1, WP_004073433.1, WP_004073434.1, WP_004073435.1, WP_004073436.1, WP_004073431.1, WP_004071425.1, WP_004073418.1, WP_004072548.1, WP_004072316.1, WP_004071641.1